Organism: Mycoavidus cysteinexigens. Proteins placed by automatic annotation (unreviewed entries).

Member: apolipoprotein N-acyltransferase (EC 2.3.1.269). Genes: lnt (MCB1EB_1927, A0A2Z6EXJ2)
  N-terminal S-1,2-diacyl-sn-glyceryl-L-cysteinyl-[lipoprotein] + a glycerophospholipid = N-acyl-S-1,2-diacyl-sn-glyceryl-L-cysteinyl-[lipoprotein] + a 2-acyl-sn-glycero-3-phospholipid + H(+) [RHEA:48228]

Pathway: lipoprotein biosynthesis (N-acyl transfer) (protein modification) in Mycoavidus cysteinexigens.
